# Paenibacillus amylolyticus Sample9_7

Carbohydrate-active enzymes of this genome, by CAZy family (locus or protein name [GenBank protein]).
Taxonomy ID: 1451
Lineage: cellular organisms; Bacteria; Bacillati; Bacillota; Bacilli; Caryophanales; Paenibacillaceae; Paenibacillus
Glycoside Hydrolases (GH) in 152 proteins; GlycosylTransferases (GT) in 49 proteins; Polysaccharide Lyases (PL) in 11 proteins; Carbohydrate Esterases (CE) in 19 proteins; Carbohydrate-Binding Modules (CBM) in 45 proteins

GH1 (10): P9222_13595 [WFR65539.1]; P9222_20475 [WFR60906.1]; P9222_14325 [WFR65082.1]; P9222_23640 [WFR61418.1]; P9222_10805 [WFR64566.1]; P9222_14315 [WFR65080.1]; P9222_21440 [WFR61058.1]; P9222_23985 [WFR65628.1]; P9222_18560 (AscB) [WFR60587.1]; P9222_18745 [WFR60621.1]
GH2 (7): P9222_23085 (fragment) [WFR61323.1]; P9222_27050 [WFR61931.1]; P9222_21170 (fragment) [WFR65599.1]; P9222_23090 (fragment) [WFR61324.1]; P9222_10765 [WFR65517.1]; P9222_25160 [WFR61654.1]; P9222_21165 (fragment) [WFR61016.1]
GH2+CBM6 (1): P9222_32685 [WFR62809.1]
GH3 (10): P9222_33015 [WFR62865.1]; P9222_11915 (fragment) [WFR65530.1]; P9222_03365 (NagZ) [WFR63435.1]; P9222_11910 (fragment) [WFR64721.1]; P9222_24335 (NagZ) [WFR61523.1]; P9222_04155 [WFR63526.1]; P9222_22385 [WFR61205.1]; P9222_20970 [WFR60982.1]; P9222_26855 (fragment) [WFR61905.1]; P9222_16790 (NagZ) [WFR60288.1]
GH3+CBM6 (2): P9222_26850 (fragment) [WFR61904.1]; P9222_07610 [WFR64057.1]
GH4 (3): P9222_32250 [WFR62737.1]; P9222_22200 [WFR61175.1]; P9222_04005 [WFR63506.1]
GH5 (5): P9222_22590 (fragment) [WFR61239.1]; P9222_24040 (fragment) [WFR61475.1]; P9222_24035 (fragment) [WFR61474.1]; P9222_25305 (fragment) [WFR61677.1]; P9222_25310 (fragment) [WFR61678.1]
GH5+CBM13 (1): P9222_22585 (fragment) [WFR61238.1]
GH5+CBM46 (1): P9222_23995 [WFR61467.1]
GH6+CBM3 (1): P9222_32275 (fragment) [WFR62741.1]
GH8 (1): P9222_22550 [WFR61233.1]
GH10 (2): P9222_28460 (fragment) [WFR62143.1]; P9222_06055 [WFR63818.1]
GH11 (1): P9222_22535 [WFR61230.1]
GH13 (5): P9222_21690 [WFR61100.1]; P9222_13475 (fragment) [WFR64942.1]; P9222_13470 (fragment) [WFR64941.1]; P9222_21685 [WFR65604.1]; P9222_07340 [WFR64015.1]
GH13+CBM20 (1): P9222_32820 [WFR62833.1]
GH16 (2): P9222_21990 [WFR65609.1]; P9222_21270 [WFR61035.1]
GH18 (3): P9222_25215 [WFR61663.1]; P9222_11255 [WFR64638.1]; P9222_23125 [WFR61328.1]
GH23 (3): P9222_15475 [WFR65252.1]; P9222_27940 [WFR62061.1]; P9222_17485 [WFR60408.1]
GH25 (1): P9222_31185 [WFR62578.1]
GH27 (2): P9222_22715 [WFR61261.1]; P9222_00490 [WFR62966.1]
GH28 (1): P9222_03060 [WFR63383.1]
GH29 (3): P9222_23565 [WFR61404.1]; P9222_04140 [WFR63523.1]; P9222_04120 [WFR63522.1]
GH30 (4): P9222_33010 [WFR62864.1]; P9222_23595 (fragment) [WFR61409.1]; P9222_14125 [WFR65047.1]; P9222_23600 (fragment) [WFR61410.1]
GH30+CBM13 (1): P9222_14145 [WFR65051.1]
GH30+CBM35 (1): P9222_27140 [WFR61944.1]
GH32 (3): P9222_24010 [WFR61470.1]; P9222_13810 [WFR64990.1]; P9222_10575 [WFR64531.1]
GH35 (1): P9222_14130 [WFR65048.1]
GH36 (1): P9222_23275 [WFR61356.1]
GH38 (5): P9222_20890 (fragment) [WFR65595.1]; P9222_23515 [WFR61399.1]; P9222_04240 [WFR63539.1]; P9222_11940 [WFR64724.1]; P9222_20900 (fragment) [WFR65596.1]
GH42 (1): P9222_25145 [WFR61651.1]
GH43 (9): P9222_27870 [WFR62050.1]; P9222_21835 (fragment) [WFR61119.1]; P9222_31515 [WFR65707.1]; P9222_24175 [WFR65630.1]; P9222_06785 (fragment) [WFR63930.1]; P9222_31535 [WFR65708.1]; P9222_21070 [WFR60999.1]; P9222_27860 [WFR65675.1]; P9222_31510 [WFR62629.1]
GH43+CBM13 (1): P9222_06790 (fragment) [WFR63931.1]
GH43+CBM22+CBM91 (1): P9222_14610 [WFR65124.1]
GH43+CBM32 (1): P9222_22065 [WFR61153.1]
GH43+CBM42 (1): P9222_14140 [WFR65050.1]
GH43+CBM6 (1): P9222_22675 [WFR61253.1]
GH43+CBM6+CBM36 (1): P9222_14615 [WFR65125.1]
GH43+CBM91 (4): P9222_13725 [WFR64979.1]; P9222_20610 [WFR60928.1]; P9222_21770 [WFR61113.1]; P9222_22670 [WFR61252.1]
GH43+GH43 (1): P9222_21830 (fragment) [WFR61118.1]
GH51 (2): P9222_04740 [WFR63610.1]; P9222_22235 [WFR61181.1]
GH52 (1): P9222_19995 [WFR60815.1]
GH53 (2): P9222_11790 [WFR65528.1]; P9222_23265 [WFR61355.1]
GH67 (1): P9222_20000 [WFR60816.1]
GH74 (2): P9222_30995 (fragment) [WFR62550.1]; P9222_30990 (fragment) [WFR62549.1]
GH78 (2): P9222_21155 [WFR61014.1]; P9222_21175 [WFR61017.1]
GH85 (2): P9222_11875 (fragment) [WFR64718.1]; P9222_11880 (fragment) [WFR64719.1]
GH87 (1): P9222_21380 (fragment) [WFR61053.1]
GH88 (1): P9222_03300 [WFR65461.1]
GH95 (1): P9222_10800 [WFR64565.1]
GH105 (5): P9222_06475 [WFR63882.1]; P9222_20635 [WFR60932.1]; P9222_13440 [WFR64935.1]; P9222_03880 [WFR63483.1]; P9222_12515 [WFR64813.1]
GH106 (1): P9222_12505 [WFR64811.1]
GH112 (3): P9222_00430 (fragment) [WFR62956.1]; P9222_00440 (fragment) [WFR62957.1]; P9222_00425 (fragment) [WFR65439.1]
GH113 (1): P9222_06860 [WFR63941.1]
GH120 (2): P9222_05605 (fragment) [WFR63745.1]; P9222_05600 (fragment) [WFR63744.1]
GH125 (3): P9222_31855 [WFR62680.1]; P9222_23535 [WFR61401.1]; P9222_11930 [WFR64723.1]
GH126 (1): P9222_06410 [WFR63870.1]
GH130 (2): P9222_06830 [WFR63938.1]; P9222_06855 [WFR63940.1]
GH140 (2): P9222_21215 (fragment) [WFR61025.1]; P9222_21220 (fragment) [WFR61026.1]
GH146 (2): P9222_32885 [WFR62842.1]; P9222_22560 (fragment) [WFR61235.1]
GH171 (1): P9222_03370 (fragment) [WFR63436.1]
GH172 (1): P9222_21140 [WFR61011.1]
GH173 (1): P9222_21225 [WFR61027.1]
GH193 (2): P9222_18440 (fragment) [WFR60569.1]; P9222_18435 (fragment) [WFR60568.1]
GHnc (1): P9222_32485 (fragment) [WFR62774.1]
GT1 (2): P9222_31050 (PssD) (fragment) [WFR62559.1]; P9222_31045 (PssE) (fragment) [WFR62558.1]
GT2 (25): P9222_12115 [WFR64752.1]; P9222_28985 [WFR62227.1]; P9222_29555 (fragment) [WFR62321.1]; P9222_07125 [WFR63984.1]; P9222_23900 [WFR61454.1]; P9222_02620 [WFR63316.1]; P9222_05880 [WFR63794.1]; P9222_05685 [WFR63761.1]; P9222_29910 (fragment) [WFR62382.1]; P9222_07145 (fragment) [WFR63988.1]; P9222_08275 [WFR64160.1]; P9222_05695 [WFR63763.1]; P9222_07165 [WFR63992.1]; P9222_12120 [WFR64753.1]; P9222_23410 [WFR61380.1]; P9222_31035 [WFR62556.1]; P9222_10925 [WFR64586.1]; P9222_12140 [WFR64756.1]; P9222_23495 [WFR61395.1]; P9222_12360 [WFR64787.1]; P9222_06425 [WFR63873.1]; P9222_12110 [WFR65531.1]; P9222_31025 [WFR62554.1]; P9222_10915 [WFR64584.1]; P9222_07130 [WFR63985.1]
GT4 (9): P9222_13505 [WFR64948.1]; P9222_27185 [WFR61950.1]; P9222_12330 [WFR64784.1]; P9222_12380 (fragment) [WFR64791.1]; P9222_07160 [WFR63991.1]; P9222_17900 (BshA) (fragment) [WFR65575.1]; P9222_12375 (fragment) [WFR64790.1]; P9222_29400 (fragment) [WFR62291.1]; P9222_31040 [WFR62557.1]
GT5 (1): P9222_19310 (GlgA) [WFR60707.1]
GT26 (1): P9222_08845 [WFR64259.1]
GT28 (2): P9222_15655 (MurG) [WFR65274.1]; P9222_31115 [WFR62568.1]
GT35 (1): P9222_24810 [WFR61596.1]
GT51 (3): P9222_30030 (fragment) [WFR62400.1]; P9222_16245 [WFR65356.1]; P9222_04765 [WFR63615.1]
GT119 (3): P9222_08665 [WFR64229.1]; P9222_16295 (FtsW) [WFR65365.1]; P9222_15650 (SpovE) [WFR65273.1]
GTnc (2): P9222_31030 (fragment) [WFR62555.1]; P9222_17300 [WFR60371.1]
PL1 (3): P9222_20455 [WFR60902.1]; P9222_20630 [WFR65589.1]; P9222_14385 [WFR65548.1]
PL3 (1): P9222_33115 [WFR62881.1]
PL4 (1): P9222_05885 [WFR63795.1]
PL9 (1): P9222_14480 (fragment) [WFR65104.1]
PL10 (1): P9222_27150 (PelA) [WFR61945.1]
PL11 (1): P9222_02555 [WFR65457.1]
PL33 (2): P9222_03315 (fragment) [WFR63427.1]; P9222_03320 (fragment) [WFR63428.1]
CE2 (2): P9222_05965 (fragment) [WFR63805.1]; P9222_05970 (fragment) [WFR63806.1]
CE4 (9): P9222_24590 [WFR61564.1]; P9222_09960 (PdaB) [WFR64443.1]; P9222_01430 [WFR63124.1]; P9222_26040 [WFR61790.1]; P9222_28375 (PdaA) [WFR62130.1]; P9222_13250 [WFR64908.1]; P9222_14755 [WFR65147.1]; P9222_19345 (fragment) [WFR60711.1]; P9222_19350 (fragment) [WFR60712.1]
CE7 (1): P9222_06865 [WFR63942.1]
CE8 (3): P9222_20620 (fragment) [WFR60930.1]; P9222_20615 (fragment) [WFR60929.1]; P9222_06480 [WFR63883.1]
CE9 (1): P9222_12455 (NagA) [WFR64803.1]
CE12 (2): P9222_24685 [WFR65636.1]; P9222_01525 [WFR63140.1]
CE14 (1): P9222_17895 (Bshb1) [WFR60474.1]
CBM4+CBM4 (1): P9222_21955 [WFR61138.1]
CBM9 (1): P9222_27875 [WFR62051.1]
CBM9+CBM9 (1): P9222_28455 [WFR62142.1]
CBM13+PL1 (1): P9222_20710 [WFR60945.1]
CBM22+GH10 (1): P9222_28465 (fragment) [WFR62144.1]
CBM32+CBM32+CBM32 (1): P9222_14590 (fragment) [WFR65121.1]
CBM32+CBM32+GH81+CBM32 (1): P9222_14595 [WFR65122.1]
CBM32+GH53 (1): P9222_18250 (fragment) [WFR60533.1]
CBM42 (1): P9222_06010 [WFR65474.1]
CBM47 (1): P9222_18255 (fragment) [WFR60534.1]
CBM48+GH13 (1): P9222_13480 (PulA) [WFR64943.1]
CBM50 (6): P9222_27565 [WFR65671.1]; P9222_31415 [WFR62615.1]; P9222_06130 [WFR63828.1]; P9222_05545 [WFR63734.1]; P9222_12750 [WFR64844.1]; P9222_19015 [WFR60661.1]
CBM50+CBM50 (1): P9222_12905 [WFR64865.1]
CBM54+GH16+CBM4+CBM4+CBM6 (1): P9222_21960 (fragment) [WFR61139.1]
CBM67+GH78 (1): P9222_20960 [WFR60980.1]
CBMnc (2): P9222_29235 [WFR62264.1]; P9222_31595 [WFR62640.1]